L-leucine biosynthesis in Usitatibacter rugosus

Class: Amino-acid biosynthesis. Proteins placed by automatic annotation (unreviewed entries).

Sub-pathway: L-leucine from 3-methyl-2-oxobutanoate
Step 1 of 4: 2-isopropylmalate synthase (EC 2.3.3.13). Genes: leuA (DSM104443_01331, A0A6M4GXH2)
  3-methyl-2-oxobutanoate + acetyl-CoA + H2O = (2S)-2-isopropylmalate + CoA + H(+) [RHEA:21524]
Step 2 of 4: 3-isopropylmalate dehydratase (EC 4.2.1.33). Genes: leuC1 (DSM104443_01566, A0A6M4GU06), leuD (DSM104443_01576, A0A6M4GU14), leuC_1 (DSM104443_01936, A0A6M4GUQ9), leuD1_2 (DSM104443_02026, A0A6M4GUY1), leuD1_1 (DSM104443_01935, A0A6M4GV41), leuC_2 (DSM104443_02025, A0A6M4GVB6), leuD1_3 (DSM104443_03966, A0A6M4H0L2)
  (2R,3S)-3-isopropylmalate = (2S)-2-isopropylmalate [RHEA:32287]
Step 3 of 4: 3-isopropylmalate dehydrogenase (EC 1.1.1.85). Genes: leuB_1 (DSM104443_01577, A0A6M4GVZ4), leuB_2 (DSM104443_01934, A0A6M4GWI9)
  (2R,3S)-3-isopropylmalate + NAD(+) = 4-methyl-2-oxopentanoate + CO2 + NADH [RHEA:32271]
Step 4 of 4: branched-chain-amino-acid transaminase (EC 2.6.1.42). Genes: ilvE (DSM104443_02864, A0A6M4GWV2)
  L-leucine + 2-oxoglutarate = 4-methyl-2-oxopentanoate + L-glutamate [RHEA:18321]
  L-valine + 2-oxoglutarate = 3-methyl-2-oxobutanoate + L-glutamate [RHEA:24813]
  L-isoleucine + 2-oxoglutarate = (S)-3-methyl-2-oxopentanoate + L-glutamate [RHEA:24801]
